Alternate Carbon Metabolism in Persephonella marina EX H1
Subsystem of EMBL GEMs Persephonella marina EX H1, a genome-scale metabolic model of Persephonella marina EX H1. It holds 32 reactions and 28 genes.
The model file names no subsystems; reactions are grouped by the subsystem or pathway that their identifiers have in BiGG, VMH, KEGG or MetaCyc, so a group may be only a fragment of its pathway.

1. S-Propane-1,2-diol facilitated transport (12PPDt)
   (S)-Propane-1,2-diol [extracellular space] ⇌ (S)-Propane-1,2-diol [cytosol]

2. Arabinose-5-phosphate isomerase (A5PISO), EC 5.3.1.13
   D-Ribulose 5-phosphate ⇌ D-Arabinose 5-phosphate  (cytosol)
   Genes: WP_012675564.1

3. N-Acetylneuraminate lyase (ACNML), EC 4.1.3.3
   N-Acetylneuraminate → N-Acetyl-D-mannosamine + Pyruvate  (cytosol)

4. N-acetyl-D-mannosamine kinase (AMANK), EC 2.7.1.60
   N-Acetyl-D-mannosamine + ATP → N-Acetyl-D-mannosamine 6-phosphate + ADP + H+  (cytosol)

5. N-acetylmannosamine 6-phosphate epimerase (AMANAPEr), EC 5.1.3.9
   N-Acetyl-D-mannosamine 6-phosphate ⇌ N-Acetyl-D-glucosamine 6-phosphate  (cytosol)

6. L-fucose isomerase (ARABDI), EC 5.3.1.3
   D Arabinose ⇌ D-Ribulose  (cytosol)
   Genes: WP_012676827.1

7. 3,5-cyclic-nucleotide phosphodiesterase (CDGUNPD)
   H2O + Cyclic diguanosine monophosphate → H+ + 5-Phosphoguanylyl(3->5)guanosine  (cytosol)
   Genes: WP_012675306.1 or WP_012675383.1 or WP_012675572.1 or WP_012675703.1 or WP_012675790.1 or WP_012676218.1 or WP_012676456.1

8. 2,4-dihydroxyhept-2-ene-1,7-dioic acid aldolase (DHEDAA), EC 4.1.2.52
   2,4-Dihydroxyhept-2-enedioate → Pyruvate + Succinic semialdehyde  (cytosol)

9. Fructose-1-phosphate kinase (FRUK), EC 2.7.1.56
   ATP + D-Fructose 1-phosphate → ADP + D-Fructose 1,6-bisphosphate + H+  (cytosol)

10. Glycerol-3-phosphate dehydrogenase (NADP) (G3PD2), EC 1.1.1.94
   Glycerol 3-phosphate + NADP+ ⇌ Dihydroxyacetone phosphate + H+ + NADPH  (cytosol)
   Genes: WP_012676266.1

11. Tagatose-bisphosphate aldolase (TGBPA), EC 4.1.2.40
   D-Tagatose 1,6-biphosphate ⇌ Dihydroxyacetone phosphate + Glyceraldehyde 3-phosphate  (cytosol)

12. Galactokinase (GALKr), EC 2.7.1.6
   ATP + D-Galactose ⇌ ADP + Alpha-D-Galactose 1-phosphate + H+  (cytosol)

13. UDPglucose--hexose-1-phosphate uridylyltransferase (UGLT), EC 2.7.7.12
   Alpha-D-Galactose 1-phosphate + UDPglucose ⇌ D-Glucose 1-phosphate + UDPgalactose  (cytosol)
   Genes: WP_012676546.1

14. Phosphoglucomutase (PGMT), EC 5.4.2.5
   D-Glucose 1-phosphate ⇌ D-Glucose 6-phosphate  (cytosol)
   Genes: WP_012675249.1

15. UDPglucose 4-epimerase (UDPG4E), EC 5.1.3.2
   UDPglucose ⇌ UDPgalactose  (cytosol)
   Genes: WP_012676346.1 or WP_012676482.1 or WP_012676562.1 or WP_012676725.1

16. Galactitol-1-phosphate dehydrogenase (GLTPD), EC 1.1.1.251, 1.1.1.
   Galactitol 1-phosphate + NAD+ ⇌ H+ + NADH + D-Tagatose 6-phosphate  (cytosol)

17. Phosphofructokinase (PFK_2), EC 2.7.1.56
   ATP + D-Tagatose 6-phosphate → ADP + H+ + D-Tagatose 1,6-biphosphate  (cytosol)
   Genes: WP_012675810.1

18. Glucuronate 1-phosphate phosphatase (periplasm) (GUR1PPpp)
   D-Glucuronate 1-phosphate + H2O → D-Glucuronate + Phosphate  (periplasm)

19. Hydroxypyruvate reductase (NADH) (HPYRRx), EC 1.1.1.81
   H+ + Hydroxypyruvate + NADH → (R)-Glycerate + NAD+  (cytosol)
   Genes: WP_012675835.1 or WP_012676553.1

20. Tartronate semialdehyde reductase (TRSARr), EC 1.1.1.60
   2-Hydroxy-3-oxopropanoate + H+ + NADH ⇌ (R)-Glycerate + NAD+  (cytosol)
   Genes: WP_012676675.1

21. 2-methylcitrate dehydratase (MCITD), EC 4.2.1.79
   2-Methylcitrate → Cis-2-Methylaconitate + H2O  (cytosol)

22. 2-methylisocitrate dehydratase (MICITDr), EC 4.2.1.99
   Cis-2-Methylaconitate + H2O ⇌ Methylisocitrate  (cytosol)
   Genes: WP_012675924.1

23. Phosphoglycolate phosphatase (PGLYCP), EC 3.1.3.18
   2-Phosphoglycolate + H2O → Glycolate + Phosphate  (cytosol)
   Genes: WP_012676424.1

24. Glycolate oxidase (GLYCTO3)
   Glycolate + Menaquinone 8 → Glyoxylate + Menaquinol 8  (cytosol)
   Genes: WP_012676767.1 and WP_015898937.1

25. Phosphomannomutase (PMANM), EC 5.4.2.8
   D-Mannose 1-phosphate ⇌ D-Mannose 6-phosphate  (cytosol)
   Genes: WP_012675249.1 or WP_012676155.1

26. Mannose-6-phosphate isomerase (MAN6PI), EC 5.3.1.8
   D-Mannose 6-phosphate ⇌ D-Fructose 6-phosphate  (cytosol)
   Genes: WP_012676155.1 or WP_015898985.1

27. Pyruvate synthase (POR3b)
   2-Oxobutanoate + CoA + Ferredoxin (oxidized form 4:2) ⇌ CO2 + H+ + Propanoyl-CoA + Ferredoxin (reduced form 4:2)  (cytosol)

28. Phosphopentomutase (PPM), EC 5.4.2, 5.4.2.2, 5.4.2.7
   Alpha-D-Ribose 1-phosphate ⇌ Alpha-D-Ribose 5-phosphate  (cytosol)
   Genes: WP_012675249.1

29. Phosphopentomutase 2 (deoxyribose) (PPM2), EC 5.4.2.7
   2-Deoxy-D-ribose 1-phosphate ⇌ 2-Deoxy-D-ribose 5-phosphate  (cytosol)

30. Deoxyribose-phosphate aldolase (DRPA), EC 4.1.2.4
   2-Deoxy-D-ribose 5-phosphate → Acetaldehyde + Glyceraldehyde 3-phosphate  (cytosol)
   Genes: WP_012676543.1

31. Aldehyde dehydrogenase (acetaldehyde, NAD) (ALDD2x), EC 1.2.1.5
   Acetaldehyde + H2O + NAD+ → Acetate + 2 H+ + NADH  (cytosol)
   Genes: WP_015898975.1

32. Xylose isomerase (XYLI2), EC 5.3.1.5
   D-Glucose ⇌ D-Fructose  (cytosol)

Genes: WP_012675564.1, WP_015898975.1, WP_012676827.1, WP_012675306.1, WP_012675383.1, WP_012675572.1, WP_012675703.1, WP_012675790.1, WP_012676218.1, WP_012676456.1, WP_012676543.1, WP_012676266.1, WP_012676767.1, WP_015898937.1, WP_012675835.1, WP_012676553.1, WP_012676155.1, WP_015898985.1, WP_012675924.1, WP_012675810.1, WP_012676424.1, WP_012675249.1, WP_012676675.1, WP_012676346.1, WP_012676482.1, WP_012676562.1, WP_012676725.1, WP_012676546.1